EMBL GEMs Desulfurobacterium atlanticum DSM 15668: Glycine and Serine Metabolism
Organism: Desulfurobacterium atlanticum DSM 15668
6 reactions and 4 genes.
The model file names no subsystems; reactions are grouped by the subsystem or pathway that their identifiers have in BiGG, VMH, KEGG or MetaCyc, so a group may be only a fragment of its pathway.

- L-Alanine + Glyoxylate <-> Glycine + Pyruvate in the cytosol. Alanine glyoxylate aminotransferase  irreversible (EC 2.6.1.44), no gene assigned.
- L-Serine + 5,6,7,8-Tetrahydrofolate <-> Glycine + H2O + 5,10-Methylenetetrahydrofolate in the cytosol. Glycine hydroxymethyltransferase, reversible (EC 2.1.2.1), encoded by WP_089323336.1.
- Acetyl-CoA + Glycine <-> L-2-Amino-3-oxobutanoate + CoA in the cytosol. Glycine C-acetyltransferase (EC 2.3.1.37), encoded by WP_089323051.1.
- ATP + (R)-Glycerate -> D-Glycerate 2-phosphate + ADP + H+ in the cytosol. Glycerate kinase (EC 2.7.1.31), encoded by WP_089323657.1.
- 3-Phospho-D-glycerate + NAD+ -> 3-Phosphohydroxypyruvate + H+ + NADH in the cytosol. Phosphoglycerate dehydrogenase (EC 1.1.1.95), encoded by WP_089323028.1.
- 3-Phosphohydroxypyruvate + L-Glutamate -> 2-Oxoglutarate + O-Phospho-L-serine in the cytosol. Phosphoserine transaminase (EC 2.6.1.52), no gene assigned.